# Citrate cycle (TCA cycle) - Xanthomonas campestris pv. campestris ATCC 33913
KEGG pathway xcc00020
Organism: Xanthomonas campestris pv. campestris ATCC 33913 (Prokaryotes > Bacteria > other Gammaproteobacteria > Xanthomonas)
Genes are placed on KEGG's reference pathway by orthology. The organism may not use every step.
Class: Metabolism > Carbohydrate metabolism

The citrate cycle (TCA cycle, Krebs cycle) is an important aerobic pathway for the final steps of the oxidation of carbohydrates and fatty acids. The cycle starts with acetyl-CoA, the activated form of acetate, derived from glycolysis and pyruvate oxidation for carbohydrates and from beta oxidation of fatty acids. The two-carbon acetyl group in acetyl-CoA is transferred to the four-carbon compound of oxaloacetate to form the six-carbon compound of citrate. In a series of reactions two carbons in citrate are oxidized to CO2 and the reaction pathway supplies NADH for use in the oxidative phosphorylation and other metabolic processes. The pathway also supplies important precursor metabolites including 2-oxoglutarate. At the end of the cycle the remaining four-carbon part is transformed back to oxaloacetate. According to the genome sequence data, many organisms seem to lack genes for the full cycle, but contain genes for specific segments.

## Citrate cycle (TCA cycle, Krebs cycle) (module M00009, complete in this genome)
1. Acetyl-CoA + Oxaloacetate <=> Citrate. Citrate + CoA <=> Acetyl-CoA + H2O + Oxaloacetate (R00351, EC 2.3.3.1, 2.3.3.5). Catalysed by citrate synthase: gltA (XCC3235); 2-methylcitrate synthase: prpC (XCC1032).
2. Citrate <=> Isocitrate. Citrate <=> cis-Aconitate + H2O (R01325, EC 4.2.1.3). Catalysed by aconitate hydratase: rpfA (XCC1860); aconitate hydratase 2 / 2-methylisocitrate dehydratase: acnB (XCC1863). Then: Isocitrate <=> cis-Aconitate + H2O (R01900, EC 4.2.1.3). Catalysed by aconitate hydratase: rpfA; aconitate hydratase 2 / 2-methylisocitrate dehydratase: acnB. Alternatively: Citrate <=> Isocitrate (R01324, EC 4.2.1.3). Catalysed by aconitate hydratase: rpfA; aconitate hydratase 2 / 2-methylisocitrate dehydratase: acnB.
3. Isocitrate => 2-Oxoglutarate. Isocitrate + NADP+ <=> Oxalosuccinate + NADPH + H+ (R01899, EC 1.1.1.42). Catalysed by isocitrate dehydrogenase: icd (XCC3782). Then: Oxalosuccinate <=> 2-Oxoglutarate + CO2 (R00268, EC 1.1.1.42). Catalysed by isocitrate dehydrogenase: icd. Alternatively: Isocitrate + NADP+ <=> 2-Oxoglutarate + CO2 + NADPH + H+ (R00267, EC 1.1.1.42). Catalysed by isocitrate dehydrogenase: icd. Alternatively: Isocitrate + NAD+ <=> 2-Oxoglutarate + CO2 + NADH + H+ (R00709, EC 1.1.1.41). Catalysed by isocitrate dehydrogenase (NAD+): icd (XCC0967).
4. 2-Oxoglutarate + Enzyme N6-(lipoyl)lysine => [Dihydrolipoyllysine-residue succinyltransferase] S-succinyldihydrolipoyllysine. 2-Oxoglutarate + Thiamin diphosphate <=> 3-Carboxy-1-hydroxypropyl-ThPP + CO2 (R00621, EC 1.2.4.2). Catalysed by 2-oxoglutarate dehydrogenase E1 component: odhA (XCC1487). Then: 3-Carboxy-1-hydroxypropyl-ThPP + Enzyme N6-(lipoyl)lysine <=> [Dihydrolipoyllysine-residue succinyltransferase] S-succinyldihydrolipoyllysine + Thiamin diphosphate (R03316, EC 1.2.4.2). Catalysed by 2-oxoglutarate dehydrogenase E1 component: odhA. Alternatively: 2-Oxoglutarate + Enzyme N6-(lipoyl)lysine <=> [Dihydrolipoyllysine-residue succinyltransferase] S-succinyldihydrolipoyllysine + CO2 (R01700, EC 1.2.4.2). Catalysed by 2-oxoglutarate dehydrogenase E1 component: odhA.
5. [Dihydrolipoyllysine-residue succinyltransferase] S-succinyldihydrolipoyllysine <=> Succinyl-CoA + Enzyme N6-(dihydrolipoyl)lysine. Succinyl-CoA + Enzyme N6-(dihydrolipoyl)lysine <=> CoA + [Dihydrolipoyllysine-residue succinyltransferase] S-succinyldihydrolipoyllysine (R02570, EC 2.3.1.61). Catalysed by 2-oxoglutarate dehydrogenase E2 component (dihydrolipoamide succinyltransferase): sucB (XCC1486).
6. Enzyme N6-(dihydrolipoyl)lysine <=> Enzyme N6-(lipoyl)lysine. Enzyme N6-(dihydrolipoyl)lysine + NAD+ <=> Enzyme N6-(lipoyl)lysine + NADH + H+ (R07618, EC 1.8.1.4). Catalysed by dihydrolipoyl dehydrogenase: lpdA (XCC0544), ldp (XCC1485).
7. Succinyl-CoA <=> Succinate. ATP + Succinate + CoA <=> ADP + Orthophosphate + Succinyl-CoA (R00405, EC 6.2.1.5). Catalysed by succinyl-CoA synthetase alpha subunit: sucD (XCC3093); succinyl-CoA synthetase beta subunit: sucC (XCC3094). Alternatively: Succinyl-CoA + Acetate <=> Acetyl-CoA + Succinate (R10343, EC 2.8.3.18). Catalysed by succinyl-CoA:acetate CoA-transferase: XCC3588.
8. Succinate <=> Fumarate. Quinone + Succinate <=> Hydroquinone + Fumarate (R02164, EC 1.3.5.1). Catalysed by succinate dehydrogenase flavoprotein subunit: sdhA (XCC2130); succinate dehydrogenase iron-sulfur subunit: sdhB (XCC2129); succinate dehydrogenase cytochrome b subunit: sdhC (XCC2132); succinate dehydrogenase membrane anchor subunit: sdhD (XCC2131).
9. Fumarate <=> (S)-Malate. (S)-Malate <=> Fumarate + H2O (R01082, EC 4.2.1.2). Catalysed by fumarate hydratase, class I: fumB (XCC1416); fumarate hydratase, class II: fumC (XCC1494).
10. (S)-Malate <=> Oxaloacetate. (S)-Malate + NAD+ <=> Oxaloacetate + NADH + H+ (R00342, EC 1.1.1.37). Catalysed by malate dehydrogenase: mdh (XCC0928).

## Pyruvate oxidation, pyruvate => acetyl-CoA (module M00307, complete in this genome)
1. Pyruvate + Thiamin diphosphate => 2-(alpha-Hydroxyethyl)thiamine diphosphate. Pyruvate + Thiamin diphosphate <=> 2-(alpha-Hydroxyethyl)thiamine diphosphate + CO2 (R00014, EC 1.2.4.1). Catalysed by pyruvate dehydrogenase E1 component: aceE (XCC3625).
2. 2-(alpha-Hydroxyethyl)thiamine diphosphate + Enzyme N6-(lipoyl)lysine <=> [Dihydrolipoyllysine-residue acetyltransferase] S-acetyldihydrolipoyllysine + Thiamin diphosphate (R03270, EC 1.2.4.1). Catalysed by pyruvate dehydrogenase E1 component: aceE.
3. [Dihydrolipoyllysine-residue acetyltransferase] S-acetyldihydrolipoyllysine <=> Acetyl-CoA + Enzyme N6-(dihydrolipoyl)lysine. Acetyl-CoA + Enzyme N6-(dihydrolipoyl)lysine <=> CoA + [Dihydrolipoyllysine-residue acetyltransferase] S-acetyldihydrolipoyllysine (R02569, EC 2.3.1.12). Catalysed by pyruvate dehydrogenase E2 component (dihydrolipoyllysine-residue acetyltransferase): phdB (XCC0542).
* Alternative to steps 1-3: Pyruvate => Acetyl-CoA. Pyruvate + CoA + NAD+ <=> Acetyl-CoA + CO2 + NADH + H+ (R00209, EC 1.2.1.104). Catalysed by pyruvate dehydrogenase E1 component: aceE; dihydrolipoyl dehydrogenase: lpdA, ldp; pyruvate dehydrogenase E2 component (dihydrolipoyllysine-residue acetyltransferase): phdB.
4. Enzyme N6-(dihydrolipoyl)lysine <=> Enzyme N6-(lipoyl)lysine. Reaction R07618 (lpdA, ldp), as in step 6 of module M00009.

## Compounds on the reference map, across all species
Pyruvate; Acetyl-CoA; 2-Oxoglutarate; Oxaloacetate; Succinate; Thiamin diphosphate; Phosphoenolpyruvate; Succinyl-CoA; Fumarate; (S)-Malate; Citrate; Isocitrate; cis-Aconitate; 2-(alpha-Hydroxyethyl)thiamine diphosphate; Oxalosuccinate; 3-Carboxy-1-hydroxypropyl-ThPP; Enzyme N6-(lipoyl)lysine; Enzyme N6-(dihydrolipoyl)lysine; [Dihydrolipoyllysine-residue succinyltransferase] S-succinyldihydrolipoyllysine; [Dihydrolipoyllysine-residue acetyltransferase] S-acetyldihydrolipoyllysine

## Modules complete in this genome
* Citrate cycle, first carbon oxidation, oxaloacetate => 2-oxoglutarate (M00010)
* Citrate cycle, second carbon oxidation, 2-oxoglutarate => oxaloacetate (M00011)
* Citrate cycle (TCA cycle, Krebs cycle) (M00009)
* Pyruvate oxidation, pyruvate => acetyl-CoA (M00307)
* Methylcitrate cycle (M00982)

## Related pathways
* Glycolysis / Gluconeogenesis; Ascorbate and aldarate metabolism; Fatty acid biosynthesis; Fatty acid degradation; Oxidative phosphorylation; Arginine biosynthesis; Alanine, aspartate and glutamate metabolism; Valine, leucine and isoleucine degradation; Tyrosine metabolism; D-Amino acid metabolism; Glyoxylate and dicarboxylate metabolism
